Organism: Salinisphaera LB1, genome GCF_003177035.1 (Gammaproteobacteria); 2 of 4 orthologous groups of one pathway present.

- FhaC, Two-partner (type Vb) secretion system  protein, HlyB/FhaC/ShlB/HecB family (COG2831): SALB1_RS07205 (WP_109993254.1, 544 aa)
- TamB, Autotransporter translocation and assembly protein TamB (COG2911): SALB1_RS06675 (WP_109993158.1, 1288 aa)
Not found in this genome: Hia (COG5295), EstA (COG5571)

Pathway or system: Type V secretion system.
